Organism: [Emmonsia] crescens. Proteins placed by automatic annotation (unreviewed entries).

Other members. Genes: GX50_07314 (A0A2B7ZAA5)

Pathway: iron-sulfur cluster biosynthesis (cofactor biosynthesis) in [Emmonsia] crescens.
